IFI35: predicted functional interactions
Reactome functional interaction network. Organism: Homo sapiens.

IFI35 has a predicted functional interaction (classifier score) with IFI6 (0.91), IFIT3 (0.89), NMI (0.93), TRIM21 (0.90), TRIM55 (0.91).